DNA replication - Corynebacterium ulcerans 809
KEGG pathway cuc03030
Organism: Corynebacterium ulcerans 809 (Prokaryotes > Bacteria > Actinomycetota > Corynebacterium)
The steps and any description are KEGG's general ones. This genome's genes are matched to them by orthology.
Class: Genetic Information Processing > Replication and repair

A complex network of interacting proteins and enzymes is required for DNA replication. Generally, DNA replication follows a multistep enzymatic pathway. At the DNA replication fork, a DNA helicase (DnaB or MCM complex) precedes the DNA synthetic machinery and unwinds the duplex parental DNA in cooperation with the SSB or RPA. On the leading strand, replication occurs continuously in a 5 to 3 direction, whereas on the lagging strand, DNA replication occurs discontinuously by synthesis and joining of short Okazaki fragments. In prokaryotes, the leading strand replication apparatus consists of a DNA polymerase (pol III core), a sliding clamp (beta), and a clamp loader (gamma delta complex). The DNA primase (DnaG) is needed to form RNA primers. Normally, during replication of the lagging-strand DNA template, an RNA primer is removed either by an RNase H or by the 5 to 3 exonuclease activity of DNA pol I, and the DNA ligase joins the Okazaki fragments. In eukaryotes, three DNA polymerases (alpha, delta, and epsilon) have been identified. DNA primase forms a permanent complex with DNA polymerase alpha. PCNA and RFC function as a clamp and a clamp loader. FEN 1 and RNase H1 remove the RNA from the Okazaki fragments and DNA ligase I joins the DNA.

Genes:
- dnaQ (CULC809_00207): DNA polymerase III epsilon subunit [K02342; EC 2.7.7.7]
- CULC809_00914: hypothetical protein [K02342; EC 2.7.7.7]
- CULC809_00947: hypothetical protein [K02342; EC 2.7.7.7]
- CULC809_01471: hypothetical protein [K02342; EC 2.7.7.7]
- dnaE (CULC809_01478): DNA polymerase III alpha subunit [K02337; EC 2.7.7.7]
- dnaX (CULC809_00195): DNA polymerase III gamma and tau subunit [K02343; EC 2.7.7.7]
- holB (CULC809_00272): DNA polymerase III delta' subunit [K02341; EC 2.7.7.7]
- holA (CULC809_01653): DNA polymerase III delta subunit [K02340; EC 2.7.7.7]
- dnaN (CULC809_00002): DNA polymerase III beta subunit [K02338; EC 2.7.7.7]
- dnaB (CULC809_02109): Replicative DNA helicase [K02314; EC 5.6.2.3]
- dnaG (CULC809_01591): DNA primase [K02316; EC 2.7.7.101]
- CULC809_01694: hypothetical protein [K03111]
- ssb (CULC809_02113): Single-stranded DNA-binding protein [K03111]
- CULC809_01573: hypothetical protein [K22316; EC 3.1.26.4, 3.1.3.73]
- rnhB (CULC809_01421): Ribonuclease HII [K03470; EC 3.1.26.4]
- polA (CULC809_00985): DNA polymerase I [K02335; EC 2.7.7.7]
- lig (CULC809_00915): DNA ligase [K01972; EC 6.5.1.2]
